MapMan bin: Vesicle trafficking > exocytic trafficking
Species: Anthoceros agrestis
Database: MapMan bin assignment (PLAZA 5.0)
Identifier: 22.5
Parent bin: Vesicle trafficking
Child terms with annotated genes: Vesicle trafficking > exocytic trafficking > Exocyst complex (14); Vesicle trafficking > exocytic trafficking > exocytosis regulation (3); Vesicle trafficking > exocytic trafficking > secretory vesicle trafficking (3)

Vesicle trafficking > exocytic trafficking > Exocyst complex (14):
AagrBONN_evm.TU.Sc2ySwM_117.1498, AagrBONN_evm.TU.Sc2ySwM_117.1499, AagrBONN_evm.TU.Sc2ySwM_117.3182, AagrBONN_evm.TU.Sc2ySwM_117.807, AagrBONN_evm.TU.Sc2ySwM_228.1666, AagrBONN_evm.TU.Sc2ySwM_228.1675, AagrBONN_evm.TU.Sc2ySwM_228.2748, AagrBONN_evm.TU.Sc2ySwM_228.3902, AagrBONN_evm.TU.Sc2ySwM_228.4637, AagrBONN_evm.TU.Sc2ySwM_344.5035, AagrBONN_evm.TU.Sc2ySwM_344.702, AagrBONN_evm.TU.Sc2ySwM_362.1439, AagrBONN_evm.TU.Sc2ySwM_362.1638, AagrBONN_evm.TU.Sc2ySwM_368.1225

Vesicle trafficking > exocytic trafficking > exocytosis regulation (3):
AagrBONN_evm.TU.Sc2ySwM_368.2341, AagrBONN_evm.TU.Sc2ySwM_368.2777, AagrBONN_evm.TU.Sc2ySwM_344.1263

Vesicle trafficking > exocytic trafficking > secretory vesicle trafficking (3):
AagrBONN_evm.TU.Sc2ySwM_344.4848, AagrBONN_evm.TU.Sc2ySwM_362.2680, AagrBONN_evm.TU.Sc2ySwM_228.2372
